Pyridoxal 5'-phosphate salvage in Paracellulophaga tyrosinoxydans

Class: Cofactor metabolism. Proteins placed by automatic annotation (unreviewed entries).

Sub-pathway: pyridoxal 5'-phosphate from pyridoxine 5'-phosphate
Step 1 of 1: pyridoxal 5'-phosphate synthase (EC 1.4.3.5). Genes: pdxH (SAMN05660703_1851, A0A1W2A5M6)
  pyridoxine 5'-phosphate + O2 = pyridoxal 5'-phosphate + H2O2 [RHEA:15149]
  pyridoxamine 5'-phosphate + O2 + H2O = pyridoxal 5'-phosphate + H2O2 + NH4(+) [RHEA:15817]
